Exchange/demand reaction in Staphylococcus arlettae CVD059
Subsystem of AGORA2 Staphylococcus arlettae CVD059, a genome-scale metabolic model of Staphylococcus arlettae CVD059, version 2.01. It holds 499 reactions and 112 genes.

- ATP + H2O => ADP + H+ + phosphate in the cytosol. Demand for ATP, Cytosolic, no gene assigned.
- => DNA replication in the cytosol. DNA replication, encoded by g.25560.CDS.1822 and unknown gene and (g.25560.CDS.2365 or g.25560.CDS.2168) and g.25560.CDS.1487 and (g.25560.CDS.2319 or g.25560.CDS.2388) and g.25560.CDS.1871 and g.25560.CDS.2437 and g.25560.CDS.1389 and g.25560.CDS.1118 and g.25560.CDS.1031 and g.25560.CDS.2223 and g.25560.CDS.893 and g.25560.CDS.1493 and g.25560.CDS.184 and g.25560.CDS.2115 and g.25560.CDS.1928 and unknown gene and g.25560.CDS.2477 and g.25560.CDS.1266 and g.25560.CDS.2329 and g.25560.CDS.2228 and g.25560.CDS.478 and g.25560.CDS.1951.
- => Protein biosynthesis in the cytosol. Protein biosynthesis, encoded by g.25560.CDS.1518 and g.25560.CDS.1663 and g.25560.CDS.1676 and g.25560.CDS.2173 and g.25560.CDS.2177 and g.25560.CDS.1174 and g.25560.CDS.2065 and g.25560.CDS.560 and g.25560.CDS.642 and (g.25560.CDS.550 or g.25560.CDS.2287) and g.25560.CDS.78 and g.25560.CDS.508 and g.25560.CDS.292 and g.25560.CDS.1050 and g.25560.CDS.673 and g.25560.CDS.394 and g.25560.CDS.674 and g.25560.CDS.941 and g.25560.CDS.1852 and g.25560.CDS.595 and g.25560.CDS.899 and unknown gene and g.25560.CDS.2453 and g.25560.CDS.1437 and g.25560.CDS.1902 and g.25560.CDS.1298 and g.25560.CDS.743 and g.25560.CDS.671 and g.25560.CDS.623 and g.25560.CDS.1973 and g.25560.CDS.1135 and g.25560.CDS.1804 and g.25560.CDS.918 and g.25560.CDS.346 and g.25560.CDS.1549 and g.25560.CDS.809 and g.25560.CDS.705 and g.25560.CDS.278 and g.25560.CDS.942 and g.25560.CDS.774 and g.25560.CDS.2110 and g.25560.CDS.1592 and g.25560.CDS.1889 and g.25560.CDS.663 and g.25560.CDS.2253 and g.25560.CDS.2417 and g.25560.CDS.2499 and g.25560.CDS.1101 and g.25560.CDS.69 and g.25560.CDS.646 and g.25560.CDS.153 and g.25560.CDS.872 and g.25560.CDS.1047 and g.25560.CDS.886 and g.25560.CDS.2301 and g.25560.CDS.203 and unknown gene and g.25560.CDS.715 and g.25560.CDS.1817 and g.25560.CDS.668 and g.25560.CDS.2198 and g.25560.CDS.5 and g.25560.CDS.363 and g.25560.CDS.2412 and g.25560.CDS.763 and g.25560.CDS.2428 and g.25560.CDS.1009 and g.25560.CDS.1377 and g.25560.CDS.407 and g.25560.CDS.539 and (g.25560.CDS.2074 or g.25560.CDS.2266) and unknown gene and g.25560.CDS.294 and g.25560.CDS.71 and g.25560.CDS.979 and (g.25560.CDS.1673 or g.25560.CDS.1350) and g.25560.CDS.2381.
- => RNA transcription in the cytosol. RNA transcription, encoded by g.25560.CDS.1423 and g.25560.CDS.2118 and g.25560.CDS.2309 and g.25560.CDS.1922 and g.25560.CDS.537 and g.25560.CDS.1824 and g.25560.CDS.351 and g.25560.CDS.2025 and g.25560.CDS.2344 and (g.25560.CDS.313 or g.25560.CDS.414) and g.25560.CDS.1686 and unknown genes.
Boundary reactions, cytosol, leaves the system: 5-Methylthio-D-ribose; Hydroquinone; Sodium; Biotin; 5-Deoxyadenosine; L-homocysteine; teichuronic acid (GlcA + GalNac, 45 repeating unit); [ThiS protein].
Boundary reactions, cytosol, both ways: 4,5-dihydroxy-2,3-pentanedione; Produced biomass; Peptidoglycan polymer (n-1 subunits); Sulfur; Thiocarboxy-[ThiS protein].
Boundary reactions, extracellular space, both ways: 1,2-Diacyl-sn-glycerol (dioctadecanoyl, n-C18:0); 1-hydroxy S-ibuprofen; 1-hydroxy S-ibuprofen-glucuronide; 1-OH-midazolam-glucuronide; 1-OH-midazolam; meso-2,6-Diaminoheptanedioate; 2-hydroxy-atorvastatin-acid / ortho-hydroxy-atorvastatin acid; 2-hydroxy-atorvastatin-acyl-glucuronide; 2-hydroxy-atorvastatin-lactone / ortho-hydroxy-atorvastatin lactone; 2-hydroxy-atorvastatin-lactone-glucuronide; 2-hydroxy-S-ibuprofen; 2-hydroxy S-ibuprofen-glucuronide; 2-Hydroxycarbamazepine; 2-Hydroxy Carbamazepine Glucuronide; 2-Hydroxymetronidazole; 2-Hydroxymetronidazole Glucuronide; 3-hydroxy S-ibuprofen; 3-hydroxy S-ibuprofen-glucuronide; 3-methoxy-acetaminophen; 3-methyl-2-oxopentanoate; 3-Hydroxycarbamazepine; 3-Hydroxy Carbamazepine Glucuronide; 3-Hydroxydesloratadine; 3-Hydroxydesloratadine Glucuronide; 3-Hydroxy N-Desethylamiodarone (3-Hydroxy_MDEA) (M8); 3-Hydroxy N-Desethylamiodarone Glucuronide (3-Hydroxy_MDEA_Glc) (M15); 3-Hydroxymorphinan; 3-Hydroxymorphinan O-Glucuronide; 4-Aminobenzoate; 4-Amino-5-hydroxymethyl-2-methylpyrimidine; 4-Dehydroxytempol; 4-Dehydroxytempol 1-O-Glucuronide; 4-hydroxybenzoate; 4-OH-midazolam-glucuronide; 4-Hydroxydiclofenac; 4-Hydroxydiclofenac Glucuronide; 4-Hydroxybenzyl Ketoprofen; 4-Hydroxybenzyl Ketoprofen Glucuronide; 4-Hydroxy Levamisole (M1); 4-Hydroxy Levamisole Glucuronide; 4-Hydroxymethamphetamine; 4-Hydroxymethamphetamine Glucuronide; 4-Hydroxypropanolol; 4-Hydroxypropranolol Glucuronide; 4-Hydroxytriazolam; 4-Hydroxy Triazolam Glucuronide; 4-Hydroxyvoriconazole; 4-Hydroxyvoriconazole Glucuronide; 4-OH-midazolam; 5-Aminosalicylic Acid (Mesalamine); 5-Hydroxy-Sulfapyridine; 5-Hydroxy-Sulfapyridine-O-Glucuronide; 5-hydroxy-fluvastatin; 5-hydroxy-fluvastatin-glucuronide; 6-beta-OH-gliclazide; 6-beta-OH-gliclazide-glucuronide; 6-hydroxy-fluvastatin; 6-hydroxy-fluvastatin-glucuronide; 7-Aminoclonazepam; 7-beta-OH-gliclazide; 7-beta-OH-gliclazide-glucuronide; 7-hydroxy-Efavirenz; 7-hydroxy-Efavirenz Glucuronide; 8,14-Dihydroxyefavirenz; 8,14-Dihydroxyefavirenz Glucuronide; 8-hydroxy-Efavirenz; 8-hydroxy-Efavirenz Glucuronide; Citrate-Mg; N-Hydroxylated Phenacetin; N-Hydroxylated Phenacetin Glucuronide; R-6-Hydroxywarfarin; R-6-Hydroxywarfarin Glucuronate; R-7-Hydroxywarfarin; R-7-Hydroxy Warfarin Glucuronate; R-8-Hydroxywarfarin; R-8-Hydroxywarfarin Glucuronate; S-4-Hydroxywarfarin; S-4-Hydroxywarfarin Glucuronate; S-6-Hydroxywarfarin; S-6-Hydroxywarfarin Glucuronate; Acetate; N-Acetyl-5-Aminosalicylic Acid; Acetyl 4-Aminobenzoylglycine; Acetyl 4-Aminobenzoylglycine Glucuronide; N-acetyl-D-glucosamine; N-Acetylisoniazid; acetaminophen/ paracetamol; Acetaminophen Glucuronide; Acetaminophen glucuronide; Adenosine; Adenosylcobalamin; 2-Oxoglutarate; D-alanine; L-alanine; L-alanyl-L-aspartate; L-alanyl-L-glutamine; L-alanyl-L-glutamate; L-alanylglycine; L-alanyl-L-histidine; L-alanyl-L-leucine; L-alanyl-L-threonine; Allantoin; 4-Hydroxyalprazolam; 4-Hydroxyalprazolam Glucuronide; Alpha-Hydroxyalprazolam; Alpha-Hydroxyalprazolam Glucuronide; Desmethylalfentanil (AM14); Desmethylalfentanil Glucuronide (AM14 Glucuronide); AM1c (cyclosporine); AM1c-glucuronide (cyclosporine); N-(4-Hydroxyphenyl)Propanamide (AM5); N-(4-Hydroxyphenyl)Propanamide Glucuronide (AM5 Glucuronide); Desmethylnoralfentanil (AM6); Desmethylnoralfentanil Glucuronide (AM6 Glucuronide); Amiodarone; Carboxylamiodarone (M12); Carboxylamiodarone Glucuronide (M19); Amiodarone Glucuronide (M16); 4-Aminobenzoylglycine; 4-Aminobenzoylglycine Glucuronide; Oxidation Product Of M3 M6; Amantadine M6 Glucuronide; 7-Amino Nitrozepam; L-arabinose; Arbutin; L-arginine; Arsenobetaine; L-asparagine; arsenite; arsenate; atorvastatin-acid; atorvastatin-acyl-glucuronide / G2; atorvastatin-ether-glucuronide -G1; atorvastatin-lactone; atorvastatin-lactone-ether-glucuronide / G3; (Bis-(P-Hydroxyphenyl)-Pyridyl-2-Methane; Bis-(P-Hydroxy-Phenyl)-Pyridyl-2-Methane Glucuronide; BILR 355; BILR M10; BILR M12; BILR M14; BILR M15; BILR M16; BILR M7; Bosentan; Bosentan Glucuronide; Biotin; benzoate; Benzoic Acid Glucuronide; Benzamide.
Boundary reactions, extracellular space, both ways: calcium(2+); S-carboxy ibuprofen; S-carboxy ibuprofen glucuronide; Cob(I)alamin; Cob(II)alamin; Carbamazepine; Carbamazepine Glucuronide; Cadmium; CD6168; CD6168 Glucuronide; L-cysteinylglycine; Chloramphenicol; Chloramphenicol 3-Glucuronide; Choline; Choline sulfate; Citrate; Chloride; Celecoxib; Carboxycelecoxib; Carboxycelecoxib Glucuronide; Celecoxib Glucuronide; Clopidogrel Carboxylic Acid; Clopidogrel Acyl-Beta-D-Glucuronide; Carbon dioxide; Co2+; L-Carnitine; cerivastatin-M1; cerivastatin-M23; crotonobetaine; Cu2+; cerivastatin-M1-glucuronide; cerivastatin-M23-glucuronide; L-cysteine; Cytidine; Clonazepam; Deaminated Amiodarone (M5); Deaminated Amiodarone Glucuronide (M14); 2-deoxyadenosine; Diclofenac; Diclofenac Acyl Glucuronide; Deoxycytidine; Di-N-Desethylamiodarone (DDEA); Di-N-Desethylamiodarone Glucuronide Conjugate (DDEA_Glc); Desmethylastemizole; Desmethylastemozole Glucuronide; Gemcitabine; 2,2-Difluorodeoxyuridine; Deoxyguanosine; Digoxin; Digoxin 16-Glucuronide; Deoxyinosine; Deleobuvir; Deleobuvir Glucuronide; 5-O-Desmethyl Donepezil; 6-O-Desmethyldonepezil; Donepezil Metabolite M11; Donepezil Metabolite M12; Donepezil Metabolite M13; Donepezil Metabolite M14; Donepezil Metabolite M9; Etravarine Dihydroxylated (M4, M5, M6); Etravarine Dihydroxylated Glucuronide; Dihydroxyvoriconazole; Dihydroxyvoriconazole Glucuronide; 2-deoxy-D-ribose; Deoxyuridine; Dextrorphan; Dextrorphan O-Glucuronide; Efavirenz; Efavirenz Glucuronide; Eltrombopag; Eltrombopag Glucuronide (M2); Eltrombopag M3 (Glucuronide Conjugate); Eltrombopag M4 (Glucuronide Conjugate); Estradiol c; 17beta-estradiol 3-glucosiduronic acid; Estriol c; 16-Glucuronide-estriol; Estrone cytosol; estrone 3-glucosiduronic acid; Ezetimibe; Ezetimibe Glucuronide; Fe3+; Ferrichrome; Folate; Formate; D-Fructose; Fumarate; fluvastatin; fluvstatin-glucuronide; des-isopropyl-dihydro-fluvastatin-tetranor; des-isopropyl-dihydro-fluvastatin-tetranor-glucuronide; D-Galactose; galactitol; D-Glucosamine; gamma-butyrobetaine; glycolaldehyde; glucuronide-conjugate of 3-methoxy-acetaminophen; D-glucose; D-gluconate; D-glucuronate; Galantamine; Galantamine Glucuronide; L-glutamate; Glycine; Glycyl-L-asparagine; Glycyl-L-aspartate; glycine betaine; Glycerol; Gly-Cys; Glycyl-L-glutamine; Glycyl-L-glutamate; Glycylleucine; Glycyl-L-methionine; Glycylphenylalanine; Glycylproline; Glycyl-L-tyrosine; Gemfibrozil; Gemfibrozil 1-O-Beta-Glucuronide; Gemfibrozil M1 (4-Ring Hydroxylated Metabolite); Gemfibrozil M2 (Benzyl Alcohol Metabolite); Gemfibrozil M3 (Benzoic Acid Metabolite); M3 Glucuronide; M2 Glucuronide; M1 Glucuronide; glucuronide-thiomethyl-acetaminophen conjugate; Guanine; proton; Water; Hg2+; L-histidine; Hesperetin; Hesperetin 3,7-Diglucuronide; Hesperetin 3-O-Glucuronide (Aglycone Of Hesperidin); Hesperetin 3-O-Sulfate; Hesperetin 3-O-Glucuronide 7-Sulfate; Hesperetin 7-O-Glucuronide (Aglycone Of Hesperidin); Hesperetin 7-O-Sulfate; Hesperetin 7-O-Glucuronide 3-Sulfate; ibuprofen-S; ibuprofen acyl glucuronide; L-isoleucine; Indomethacin; Indomethacin Glucuronide; myo-inositol; Inosine; Indinavir; Indanyl Glucuronide M1; Isoniazid; Isosorbide 5-Mononitrate.
Boundary reactions, extracellular space, both ways: Isosorbide 5-Mononitrate 2-Beta-D-Glucuronide; potassium; Ketoprofen (2-(3-Benzoylphenyl)Propionic Acid); Ketoprofen Glucuronide; D-lactate; L-lactate; Lactulose; Lactose; L-leucine; Losartan-E3174/ losartan-M6; Losartan; Losartan-N1-glucuronide; Losartan-M4 (glucuronide derivative); Losartan-N2-glucuronide / Losartan-M7; L-lysine; L-malate; Maltose; D-Mannose; mannotriose (beta-1,4); Midazolam; Midazolam Glucuronide; Midazolam-Glucuronide; Melibiose; D-Methionine; L-methionine; L-methionyl-L-alanine; L-Methionine Sulfoxide; magnesium; Misonidazole; Misonidazole Glucuronide; Mn2+; D-Mannitol; Menaquinone 8; Morphine; Morphine 3-Glucuronide; Morphine 6-Glucuronide; Metronidazole; Metronidazole Beta-D-Glucuronide; Sodium; Nicotinate; Nitrosochloramphenicol; Ammonium; Nitrite; Nisoldipine (M5); Nisoldipine (M5) Glucuronide; Norverapamil; Norverapamil Glucuronide; Nitrazepam, Benzalin, Neozepam; O2; O-Desmethylepigalantamine; O-Desmethylepigalantamine Glucuronide; O-Desmethylgalantamine; O-Desmethylgalantamine Glucuronide; Etravarine Monohydroxylated (M1, M2, M3); Etravarine Monohydroxylated Glucuronide (M7); P-Hydroxyphenobarbital; Phenobarbital O-Glucuronide; Ornithine; oxalate(2-); Lead; L-phenylalanine; Protoheme; p-hydroxyphenylpropionic acid; 3-(3-Hydroxyphenyl)Propionate Glucuronide; Phenacetin Glucuronide; hydrogenphosphate; (R)-Pantothenate; Diphosphate; L-proline; Probenecid; Probenecid Acyl Beta-D-Glucuronide; Prontosil; Prontosil Glucuronide; Propranolol; Propranolol Glucuronide; Paroxetine Mi; Paroxetine Mii; Paroxetine Mii Glucuronide; Paroxetine Mi Glucuronide; Putrescine; pitavastatin; pitavastatin-glucuronide; pravastatin; pravastatin glucuronide; Pyridoxamine; Pyridoxal; Pyridoxine; R406; Lactam N-Glucuronide Of R406; R529; Glucuronide R529; Raffinose; Regorafenib; regorafenib-N-ß-glucuronide; Repaglinide; Repaglinide Acyl-Beta-D-Glucuronide; D-ribose; Riboflavin; SKF 104557 (N-Despropyl Ropinirole); SKF 104557 Carbamyl Glucuronide; SKF 96990; SKF 96990 Glucuronide; Hydroxy Ropinirole; SKF 89124 Glucuronide; rosuvastatin; rosuvastatin-glucuronide; Salicin; Sb-611855 (Intermediate Of M3); Sb_Y (Intermediate Of M4); D-glucitol; SCH 488128; SCH 57871; SCH 57871 Glucuronide; D-serine; L-serine; Nw 1689 (N-Dealkylated Safinamide); Nw 1689 Acyl Glucuronide; Sulfathiazole; Sulfathiazole Glucuronide; simvastatin-acyl-glucuronide; 2-Sulfamoylacetylphenol; 2-Sulfamoylacetylphenol Glucuronide; simvastatin dihydroxy acid form; SN-38; SN38 glucuronide; sulfate; Spermidine; Sulfinpyrazone; Sulfinpyrazone Glucuronide; Sulfinpyrazone Sulfone; Sulfinpyrazone Sulfone Glucuronide; Sitagliptin; Sitagliptin M3 (Ether Glucuronide Conjugate Of A Hydroxylated Derivative); Sitagliptin M4 (N-Carbomyl Glucuronide Conjugate); Stachyose; Succinate; Sucrose; N-(2-Methyl-3-Chlorophenyl)-Anthranilic Acid; Troglitazone; Troglitazone Glucuronide; Thiamin; thiomethyl-sulphoxide-conjugate-acetaminophen; Thymidine; Tolfenamic Acid; Tolfenamic Acid 1A; Tolfenamic Acid 1B; Tolfenamic Acid 1X; Tolfenamic Acid 2; Tolfenamic Acid 2A; Tolfenamic Acid 3.
Boundary reactions, extracellular space, both ways: Tolfenamic Acid 4; N-(2-Hydroxymethyl-3-Chlorophenyl)-Anthranilic Acid; N-(2-Hydroxymethyl-3-Chloro-4-Hydroxyphenyl)-Anthranilic Acid; N-(2-Formyl-3-Chlorophenyl) Anthranilic Acid; N-(2-Methyl-3- Chloro-4-Hydroxyphenyl)-Anthranilic Acid; Tolfenamic Acid M4A; N-(2-Methyl-3-Chloro-5-Hydroxyphenyl)-Anthranilic Acid; Tolfenamic Acid M5A; Tolfenamic Acid M5B; N-(2-Carboxy-3-Chlorophenyl)-Anthranilic Acid; N-(2-Methyl-3-Chloro-4-Metoxyphenyl)-Anthranilic Acid; Telmisartan; Telmisartan Glucuronide; thiomethyl-conjugate-acetaminophen; Tolcapone; Tolcapone N-Acetyl Amino Metabolite; Tolcapone N-Acetyl Amino Glucuronide; Tolcapone Amine Derivative; Tolcapone Amine Glucuronide; Tolcapone 3-Beta-D-Glucuronide; Tempol 1-O-Glucuronide And 4-O-Glucoside; Tempol 4-O-Glucoside; Tempol 4-O-Glucuronide; Tempol Hydroxylamine; Trehalose; thiomethyl-sulphoxide-acetaminophen-glucuronide; uracil; Uridine; L-valine; Xanthine; aldehydo-D-xylose; Zinc.

Genes: g.25560.CDS.1822, g.25560.CDS.2365, g.25560.CDS.2168, g.25560.CDS.1487, g.25560.CDS.2319, g.25560.CDS.2388, g.25560.CDS.1871, g.25560.CDS.2437, g.25560.CDS.1389, g.25560.CDS.1118, g.25560.CDS.1031, g.25560.CDS.2223, g.25560.CDS.893, g.25560.CDS.1493, g.25560.CDS.184, g.25560.CDS.2115, g.25560.CDS.1928, g.25560.CDS.2477, g.25560.CDS.1266, g.25560.CDS.2329, g.25560.CDS.2228, g.25560.CDS.478, g.25560.CDS.1951, g.25560.CDS.1518, g.25560.CDS.1663, g.25560.CDS.1676, g.25560.CDS.2173, g.25560.CDS.2177, g.25560.CDS.1174, g.25560.CDS.2065, g.25560.CDS.560, g.25560.CDS.642, g.25560.CDS.550, g.25560.CDS.2287, g.25560.CDS.78, g.25560.CDS.508, g.25560.CDS.292, g.25560.CDS.1050, g.25560.CDS.673, g.25560.CDS.394, g.25560.CDS.674, g.25560.CDS.941, g.25560.CDS.1852, g.25560.CDS.595, g.25560.CDS.899, g.25560.CDS.2453, g.25560.CDS.1437, g.25560.CDS.1902, g.25560.CDS.1298, g.25560.CDS.743, g.25560.CDS.671, g.25560.CDS.623, g.25560.CDS.1973, g.25560.CDS.1135, g.25560.CDS.1804, g.25560.CDS.918, g.25560.CDS.346, g.25560.CDS.1549, g.25560.CDS.809, g.25560.CDS.705, g.25560.CDS.278, g.25560.CDS.942, g.25560.CDS.774, g.25560.CDS.2110, g.25560.CDS.1592, g.25560.CDS.1889, g.25560.CDS.663, g.25560.CDS.2253, g.25560.CDS.2417, g.25560.CDS.2499, g.25560.CDS.1101, g.25560.CDS.69, g.25560.CDS.646, g.25560.CDS.153, g.25560.CDS.872, g.25560.CDS.1047, g.25560.CDS.886, g.25560.CDS.2301, g.25560.CDS.203, g.25560.CDS.715, g.25560.CDS.1817, g.25560.CDS.668, g.25560.CDS.2198, g.25560.CDS.5, g.25560.CDS.363, g.25560.CDS.2412, g.25560.CDS.763, g.25560.CDS.2428, g.25560.CDS.1009, g.25560.CDS.1377, g.25560.CDS.407, g.25560.CDS.539, g.25560.CDS.2074, g.25560.CDS.2266, g.25560.CDS.294, g.25560.CDS.71, g.25560.CDS.979, g.25560.CDS.1673, g.25560.CDS.1350, g.25560.CDS.2381, g.25560.CDS.1423, g.25560.CDS.2118, g.25560.CDS.2309, g.25560.CDS.1922, g.25560.CDS.537, g.25560.CDS.1824, g.25560.CDS.351, g.25560.CDS.2025, g.25560.CDS.2344, g.25560.CDS.313, g.25560.CDS.414, g.25560.CDS.1686